Clusters of the STRING functional association network
Organism: Callithrix jacchus
Each line gives the genes, then the name.

ZNF606, TEX45, TMEM102, CCDC71, ZSCAN25, C9orf152 -> Mixed, incl. Domain of unknown function (DUF4682), and This family contains Mab-21 and Mab-21 like proteins. In C. elegans these proteins are required for several aspects of embryonic development PUBMED:8582275
C1orf94, FCRLB, HEATR9, CYLC2, CLEC1A, ENSCJAP00000052975, CCIN -> Mixed, incl. Cytoskeletal calyx, and Natural killer cell receptor-like, C-type lectin-like domain
C3orf33, TMEM131L, IQCH, PRSS48, TMEM31, ALPK2, HEATR5B, ADTRP, RALGAPA2, SPATA21, CD164L2, CCDC191, VSIG10, OR11G2, SHB, TRMO, RALGAPB, ERICH1, C10orf90, MPZL3, RINL, STBD1, TMEM229B, NAT16, LHFPL6, DNAJC4, CCDC198, NPM2, KRTAP29-1, OR10Q1, OR51L1, LOC100394060, DBNDD1, C10H15orf61, DBNDD2, GLYAT, CCER2, API5, EXPH5, ADIG, GLYATL3, PLEKHO2, ERICH6, C10H15orf62, OR56B4, ENSCJAP00000073675, FAM174A, FBXL18, ENSCJAP00000076183, ENSCJAP00000076212, POF1B, ENSCJAP00000078470 -> Mostly uncharacterized, incl. Intracellular cGMP-activated cation channel activity, and Dysbindin
C3orf33, TMEM131L, IQCH, ALPK2, HEATR5B, ADTRP, RALGAPA2, SPATA21, CCDC191, VSIG10, SHB, TRMO, RALGAPB, ERICH1, C10orf90, TMEM229B, NAT16, LHFPL6, DNAJC4, CCDC198, KRTAP29-1, OR10Q1, LOC100394060, C10H15orf61, GLYAT, API5, EXPH5, ADIG, GLYATL3, ERICH6, C10H15orf62, ENSCJAP00000073675, FAM174A, ENSCJAP00000076183, ENSCJAP00000076212, POF1B, ENSCJAP00000078470 -> Mostly uncharacterized, incl. Intracellular cGMP-activated cation channel activity, and Ral GTPase-activating protein subunit alpha/beta, N-terminal domain
C3orf33, IQCH, HEATR5B, RALGAPA2, SPATA21, VSIG10, TRMO, RALGAPB, LHFPL6, DNAJC4, OR10Q1, LOC100394060, C10H15orf61, GLYAT, API5, ADIG, GLYATL3, C10H15orf62, FAM174A -> Mixed, incl. Ral GTPase-activating protein subunit alpha/beta, N-terminal domain, and Glycine N-acyltransferase activity
HEATR5B, RALGAPA2, VSIG10, TRMO, RALGAPB, LHFPL6, GLYAT, API5, ADIG, GLYATL3, FAM174A -> Mixed, incl. Ral GTPase-activating protein subunit alpha/beta, N-terminal domain, and Glycine N-acyltransferase activity
HEATR5B, VSIG10, LHFPL6, API5, GLYATL3 -> Mixed, incl. Laa1/Sip1/HEATR5, and Glycine N-acyltransferase activity
C3orf33, IQCH, SPATA21, DNAJC4, C10H15orf61, C10H15orf62 -> Mixed, incl. Malate transport, and Regulation of pseudopodium assembly
TMEM131L, ALPK2, CCDC191, SHB, ERICH1, C10orf90, TMEM229B, CCDC198, EXPH5, ERICH6, POF1B -> Mostly uncharacterized, incl. ALMS motif, and FAM194 protein
ALPK2, SHB, C10orf90, CCDC198, EXPH5, POF1B -> Mixed, incl. ALMS motif, and Epicardium morphogenesis
TMEM131L, CCDC191, ERICH1, TMEM229B, ERICH6 -> Mixed, incl. FAM194 protein, and Transmembrane protein 131-like
PRSS48, CD164L2, OR11G2, MPZL3, RINL, STBD1, NPM2, OR51L1, CCER2, PLEKHO2, OR56B4, FBXL18 -> Mostly uncharacterized, incl. Glycophagy, and CD164-related protein
PRSS48, CD164L2, OR11G2, MPZL3, STBD1, OR56B4 -> Mixed, incl. Glycophagy, and CD164-related protein
STPG4, FAM24A, TSGA10IP, C8orf74, ZMYM5, IQCF6, CPXCR1, FAM120A, LOC100415579, LOC100408447, ENSCJAP00000057422, LOC100408081, ZMYND12, LOC100413354, HHLA3, RNF208, ENSCJAP00000068668, STPG1, HHLA2, FAM104B, TEX47, PLIN4, ENSCJAP00000074863 -> Mostly uncharacterized, incl. Sperm-tail PG-rich repeat, and Family 104
STPG4, FAM24A, C8orf74, ZMYM5, IQCF6, CPXCR1, FAM120A, LOC100415579, ENSCJAP00000057422, ZMYND12, RNF208, ENSCJAP00000068668, STPG1, FAM104B, TEX47 -> Mixed, incl. Sperm-tail PG-rich repeat, and Family 104
ZMYM5, FAM120A, ENSCJAP00000057422, ZMYND12, ENSCJAP00000068668, TEX47 -> Mixed, incl. MSSP-1, RNA recognition motif 1, and Constitutive coactivator of PPAR-gamma
FAM24A, IQCF6, CPXCR1, LOC100415579, FAM104B -> Mixed, incl. Family 104, and IQ domain-containing protein F
TSGA10IP, LOC100408447, HHLA3, HHLA2, PLIN4 -> Mixed, incl. Immunoglobulin C1-set domain, and Perilipin family
CASZ1, SPACA7, GUCD1, C22orf15, N4BP1, CCDC178, EFCAB12, ZFP1, ENSCJAP00000073734, CCDC89, LRRC75B, FAM151A -> Mostly uncharacterized, incl. Menorin, and Uncharacterized protein CXorf65-like
CASZ1, N4BP1, CCDC178, ZFP1, FAM151A -> Mixed, incl. Menorin, and Ribonuclease Zc3h12a-like, NYN domain
GAL3ST3, FOXL2NB, IL17REL, INAVA, OR10V1, SMIM10L1, ZNF316, ENSCJAP00000061918, SMIM11A, ENSCJAP00000068027, ENSCJAP00000068041, GKN3P, ENSCJAP00000071467, ENSCJAP00000073590, LOC118150072, ENSCJAP00000073944, ENSCJAP00000074549, ENSCJAP00000078807 -> Mixed, incl. Pheromone response, and Small integral membrane protein 10
IL17REL, ENSCJAP00000068041, GKN3P, ENSCJAP00000071467, LOC118150072, ENSCJAP00000073944, ENSCJAP00000074549, ENSCJAP00000078807 -> Pheromone response, and Interleukin-17 receptor C/E, N-terminal
GAL3ST3, FOXL2NB, INAVA, SMIM10L1, ZNF316, ENSCJAP00000061918, SMIM11A -> Mixed, incl. Small integral membrane protein 10, and Galactose-3-O-sulfotransferase
TUT7, MTPAP, DIS3L2, TUT1, TUT4, F7I9C7_CALJA, F7F298_CALJA, MARF1, LIN28B, ENSCJAP00000077524 -> miRNA catabolic process, and RNA uridylyltransferase activity
DIS3L2, TUT1, TUT4, LIN28B, ENSCJAP00000077524 -> RNA uridylyltransferase activity, and miRNA catabolic process
ELP6, DPH5, TMEM181, F7IDA6_CALJA, ELP4, DPH2, ELP3, ELP5, ELP1, ELP2, MOCS3, LEMD2, ENSCJAP00000055375, DPH1, CTU1, LSR, URM1, DPH3, ENSCJAP00000067964, ENSCJAP00000068169, ENSCJAP00000068442, ENSCJAP00000068545, ENSCJAP00000068782, ENSCJAP00000069019, ENSCJAP00000069324, ENSCJAP00000069423, ENSCJAP00000070705, ENSCJAP00000070883, ENSCJAP00000071043, ENSCJAP00000071102, ENSCJAP00000071124, ENSCJAP00000071157, ENSCJAP00000071490, ENSCJAP00000071883, ENSCJAP00000071891, ENSCJAP00000071903, ENSCJAP00000072045, ENSCJAP00000072163, OAF, ENSCJAP00000073183, ENSCJAP00000073337, ENSCJAP00000073585, DPH7, ENSCJAP00000074318, DNAJC24, ENSCJAP00000075141, ENSCJAP00000075236, ENSCJAP00000076541, ENSCJAP00000076687, ENSCJAP00000076800, ENSCJAP00000077020, ENSCJAP00000077093, CTU2, ENSCJAP00000077369, ENSCJAP00000077534, ENSCJAP00000077853, ENSCJAP00000078214, ENSCJAP00000078735, ENSCJAP00000078862 -> tRNA wobble uridine modification
ELP6, DPH5, TMEM181, ELP4, DPH2, ELP3, ELP5, ELP1, ELP2, MOCS3, LEMD2, ENSCJAP00000055375, DPH1, CTU1, LSR, URM1, DPH3, ENSCJAP00000067964, ENSCJAP00000068169, ENSCJAP00000068442, ENSCJAP00000068545, ENSCJAP00000068782, ENSCJAP00000069019, ENSCJAP00000069324, ENSCJAP00000069423, ENSCJAP00000070705, ENSCJAP00000070883, ENSCJAP00000071102, ENSCJAP00000071124, ENSCJAP00000071490, ENSCJAP00000071891, ENSCJAP00000071903, ENSCJAP00000072045, ENSCJAP00000072163, OAF, ENSCJAP00000073183, ENSCJAP00000073337, ENSCJAP00000073585, DPH7, ENSCJAP00000074318, DNAJC24, ENSCJAP00000075141, ENSCJAP00000075236, ENSCJAP00000076541, ENSCJAP00000076687, ENSCJAP00000076800, ENSCJAP00000077020, ENSCJAP00000077093, CTU2, ENSCJAP00000077369, ENSCJAP00000077534, ENSCJAP00000077853, ENSCJAP00000078214, ENSCJAP00000078862 -> tRNA wobble uridine modification
ELP6, DPH5, TMEM181, ELP4, DPH2, ELP3, ELP5, ELP1, ELP2, MOCS3, LEMD2, ENSCJAP00000055375, DPH1, CTU1, LSR, URM1, DPH3, ENSCJAP00000067964, ENSCJAP00000068169, ENSCJAP00000068545, ENSCJAP00000068782, ENSCJAP00000069019, ENSCJAP00000069324, ENSCJAP00000069423, ENSCJAP00000070705, ENSCJAP00000070883, ENSCJAP00000071102, ENSCJAP00000071490, ENSCJAP00000071891, ENSCJAP00000071903, ENSCJAP00000072045, ENSCJAP00000072163, OAF, ENSCJAP00000073183, ENSCJAP00000073337, ENSCJAP00000073585, DPH7, ENSCJAP00000074318, DNAJC24, ENSCJAP00000075236, ENSCJAP00000076541, ENSCJAP00000076800, ENSCJAP00000077020, ENSCJAP00000077093, CTU2, ENSCJAP00000077369, ENSCJAP00000077853, ENSCJAP00000078214, ENSCJAP00000078862 -> tRNA wobble uridine modification
ELP6, DPH5, TMEM181, ELP4, DPH2, ELP3, ELP5, ELP1, ELP2, MOCS3, LEMD2, ENSCJAP00000055375, DPH1, CTU1, LSR, URM1, DPH3, ENSCJAP00000067964, ENSCJAP00000068169, ENSCJAP00000068545, ENSCJAP00000069019, ENSCJAP00000069324, ENSCJAP00000069423, ENSCJAP00000070705, ENSCJAP00000070883, ENSCJAP00000071490, ENSCJAP00000071891, ENSCJAP00000071903, ENSCJAP00000072163, OAF, ENSCJAP00000073183, ENSCJAP00000073585, DPH7, ENSCJAP00000074318, DNAJC24, ENSCJAP00000075236, ENSCJAP00000076541, ENSCJAP00000076800, ENSCJAP00000077020, CTU2, ENSCJAP00000077369, ENSCJAP00000077853, ENSCJAP00000078214, ENSCJAP00000078862 -> tRNA wobble uridine modification, and Peptidyl-diphthamide metabolic process
ELP6, DPH5, TMEM181, ELP4, DPH2, ELP3, ELP5, ELP1, ELP2, MOCS3, LEMD2, DPH1, CTU1, LSR, URM1, DPH3, ENSCJAP00000068169, ENSCJAP00000068545, ENSCJAP00000069019, ENSCJAP00000069324, ENSCJAP00000069423, ENSCJAP00000070705, ENSCJAP00000070883, ENSCJAP00000071490, ENSCJAP00000071891, ENSCJAP00000071903, OAF, ENSCJAP00000073183, DPH7, ENSCJAP00000074318, DNAJC24, ENSCJAP00000076541, ENSCJAP00000076800, ENSCJAP00000077020, CTU2, ENSCJAP00000077369, ENSCJAP00000077853, ENSCJAP00000078214, ENSCJAP00000078862 -> Peptidyl-diphthamide metabolic process, and tRNA wobble uridine modification
ELP6, DPH5, TMEM181, ELP4, DPH2, ELP3, ELP5, ELP1, ELP2, MOCS3, LEMD2, DPH1, CTU1, LSR, URM1, DPH3, ENSCJAP00000068169, ENSCJAP00000069019, ENSCJAP00000069324, ENSCJAP00000069423, ENSCJAP00000070705, ENSCJAP00000070883, ENSCJAP00000071891, OAF, DPH7, ENSCJAP00000074318, DNAJC24, ENSCJAP00000076541, ENSCJAP00000076800, ENSCJAP00000077020, CTU2, ENSCJAP00000077369, ENSCJAP00000077853, ENSCJAP00000078214 -> Mixed, incl. Peptidyl-diphthamide metabolic process, and Sulfur relay system
ELP6, DPH5, TMEM181, ELP4, DPH2, ELP3, ELP5, ELP1, ELP2, MOCS3, LEMD2, DPH1, CTU1, LSR, URM1, DPH3, ENSCJAP00000068169, ENSCJAP00000069324, ENSCJAP00000069423, ENSCJAP00000070705, ENSCJAP00000071891, OAF, DPH7, ENSCJAP00000074318, DNAJC24, ENSCJAP00000076541, ENSCJAP00000076800, CTU2, ENSCJAP00000077853 -> Mixed, incl. Peptidyl-diphthamide metabolic process, and Sulfur relay system
ELP6, ELP4, ELP3, ELP5, ELP1, ELP2, MOCS3, CTU1, URM1, ENSCJAP00000068169, ENSCJAP00000069324, ENSCJAP00000069423, ENSCJAP00000070705, ENSCJAP00000074318, ENSCJAP00000076541, CTU2, ENSCJAP00000077853 -> Mixed, incl. Sulfur relay system, and tRNA wobble base 5-methoxycarbonylmethyl-2-thiouridinylation
ELP6, ELP4, ELP3, ELP5, ELP1, ELP2, MOCS3, CTU1, URM1, ENSCJAP00000069324, ENSCJAP00000070705, CTU2 -> Mixed, incl. Sulfur relay system, and tRNA wobble base 5-methoxycarbonylmethyl-2-thiouridinylation
ELP6, ELP4, ELP3, ELP5, ELP1, ELP2 -> tRNA wobble base 5-methoxycarbonylmethyl-2-thiouridinylation, and Transcription elongation from RNA polymerase II promoter
CAPRIN2, AGO3, AGO1, AGO4, USP10, MTDH, STAU2, F7GGI3_CALJA, CAPRIN1, DGCR8, PURB, FXR1, NUFIP2, FXR2, G3BP1, STAU1, MAP1B, SND1, TARBP2, DROSHA, TIA1, TNRC6C, G3BP2, PRKRA, XPO5, TNRC6A, DICER1, AGO2, FMR1, PRRC2B, TSN, LOC100400759, TSNAX, PURA, ENSCJAP00000063814 -> Mixed, incl. Small interfering RNA (siRNA) biogenesis, and Dendritic transport of ribonucleoprotein complex
DPH5, TMEM181, DPH2, LEMD2, DPH1, LSR, DPH3, OAF, DPH7, DNAJC24 -> Peptidyl-diphthamide metabolic process, and Man1/Src1, C-terminal
DPH5, DPH2, DPH1, DPH3, DPH7 -> Peptidyl-diphthamide metabolic process
AGO3, AGO1, AGO4, MTDH, STAU2, F7GGI3_CALJA, DGCR8, STAU1, SND1, TARBP2, DROSHA, TNRC6C, PRKRA, XPO5, TNRC6A, DICER1, AGO2, TSN, LOC100400759, TSNAX, ENSCJAP00000063814 -> Small interfering RNA (siRNA) biogenesis, and Staufen C-terminal domain
AGO3, AGO1, AGO4, STAU2, DGCR8, STAU1, TARBP2, DROSHA, TNRC6C, PRKRA, XPO5, TNRC6A, DICER1, AGO2, ENSCJAP00000063814 -> RISC-loading complex, and Staufen C-terminal domain
